Organism: Lactuca sativa
Source: MapMan bin assignment (PLAZA 5.0)

Genes assigned to this bin (8):
Lsat_1_v5_gn_0_21980, Lsat_1_v5_gn_2_91101, Lsat_1_v5_gn_0_36841, Lsat_1_v5_gn_4_184520, Lsat_1_v5_gn_5_13881, Lsat_1_v5_gn_4_46681, Lsat_1_v5_gn_4_3921, Lsat_1_v5_gn_0_22040

MapMan bin: Protein homeostasis > ubiquitin-proteasome system > ubiquitin-fold protein conjugation > ubiquitin conjugation (ubiquitylation) > polyubiquitination > ligating E3 protein (RGLG)
Identifier: 19.2.2.1.5.2
Parent bin: Protein homeostasis > ubiquitin-proteasome system > ubiquitin-fold protein conjugation > ubiquitin conjugation (ubiquitylation) > polyubiquitination
